Polypeptide chain elongation in Acidithiobacillus caldus ATCC 51756

Class: Protein biosynthesis. Proteins placed by automatic annotation (unreviewed entries).

Other members. Genes: efp (Acaty_c1653, A0A059ZRL1)
